Organism: Cryptococcus neoformans H99. Proteins placed by automatic annotation (unreviewed entries).

Sub-pathway: N-acetyl-alpha-D-glucosamine 1-phosphate from alpha-D-glucosamine 6-phosphate (route I)
Step 1 of 2: glucosamine-phosphate N-acetyltransferase (EC 2.3.1.4). Genes: CNAG_05695 (J9VP44), CNAG_06692 (J9VTR0)
  D-glucosamine 6-phosphate + acetyl-CoA = N-acetyl-D-glucosamine 6-phosphate + CoA + H(+) [RHEA:10292]
Step 2 of 2: phosphoacetylglucosamine mutase (EC 5.4.2.3). Genes: CNAG_02445 (J9VS30)
  N-acetyl-alpha-D-glucosamine 1-phosphate = N-acetyl-D-glucosamine 6-phosphate [RHEA:23804]

Sub-pathway: alpha-D-glucosamine 6-phosphate from D-fructose 6-phosphate
Step 1 of 1: glutamine--fructose-6-phosphate transaminase (isomerizing) (EC 2.6.1.16). Genes: CNAG_01164 (J9VNJ0)
  D-fructose 6-phosphate + L-glutamine = D-glucosamine 6-phosphate + L-glutamate [RHEA:13237]

Not placed at a step:
Other members. Genes: CNAG_00973 (J9VRC8)

Pathway: UDP-N-acetyl-alpha-D-glucosamine biosynthesis (nucleotide-sugar biosynthesis) in Cryptococcus neoformans H99.
